Inositol phosphate metabolism - Carboxydocella thermautotrophica
KEGG pathway cthm00562
Organism: Carboxydocella thermautotrophica (Prokaryotes > Bacteria > Clostridia > Carboxydocella)
Derived from the reference map by orthology, which does not show that the pathway is active here.
Only part of this genome's gene assignments is listed here.
Class: Metabolism > Carbohydrate metabolism

## Reactions
  Glycerone phosphate => D-Glyceraldehyde 3-phosphate. D-Glyceraldehyde 3-phosphate <=> Glycerone phosphate (R01015, EC 5.3.1.1). Catalysed by triosephosphate isomerase (TIM): CFE_0548.
